Organism: Sphagnum fallax
Source: PlantRegMap
Method: promoter scan with the factor's binding motif, no further support

Genes with the motif in their promoter (283):
Sphfalx0127s0042 Sphfalx0014s0137 Sphfalx0038s0146 Sphfalx0255s0004 Sphfalx0231s0040 Sphfalx0032s0122 Sphfalx0082s0033 Sphfalx0265s0001 Sphfalx0044s0138 Sphfalx0154s0041 Sphfalx0228s0017 Sphfalx0132s0004 Sphfalx0009s0128 Sphfalx0126s0002 Sphfalx0054s0105 Sphfalx0047s0092 Sphfalx0070s0039 Sphfalx0244s0028 Sphfalx0099s0032 Sphfalx0111s0036 Sphfalx0059s0066 Sphfalx0044s0112 Sphfalx0140s0006 Sphfalx0074s0059 Sphfalx0188s0024
Sphfalx0009s0301 Sphfalx0159s0007 Sphfalx0267s0012 Sphfalx0106s0041 Sphfalx0026s0021 Sphfalx0006s0195 Sphfalx0000s0001 Sphfalx0014s0138 Sphfalx0004s0296 Sphfalx0197s0015 Sphfalx0004s0157 Sphfalx0090s0016 Sphfalx0025s0026 Sphfalx0252s0008 Sphfalx0134s0016 Sphfalx0027s0036 Sphfalx0005s0206 Sphfalx0051s0104 Sphfalx0183s0034 Sphfalx0020s0003 Sphfalx0108s0013 Sphfalx0329s0001 Sphfalx0062s0090 Sphfalx0126s0059 Sphfalx0016s0257
Sphfalx0217s0032 Sphfalx0044s0057 Sphfalx0265s0003 Sphfalx0078s0097 Sphfalx0027s0207 Sphfalx0102s0059 Sphfalx0008s0041 Sphfalx0025s0052 Sphfalx0016s0075 Sphfalx0014s0037 Sphfalx0062s0004 Sphfalx0259s0026 Sphfalx0112s0064 Sphfalx0065s0114 Sphfalx0044s0127 Sphfalx0089s0058 Sphfalx0074s0015 Sphfalx0001s0081 Sphfalx0203s0025 Sphfalx0228s0027 Sphfalx0032s0080 Sphfalx0619s0001 Sphfalx0001s0175 Sphfalx0028s0094 Sphfalx0007s0220
Sphfalx0035s0069 Sphfalx0071s0063 Sphfalx0113s0056 Sphfalx0061s0042 Sphfalx0216s0014 Sphfalx0116s0023 Sphfalx0056s0027 Sphfalx0001s0011 Sphfalx0002s0449 Sphfalx0024s0148 Sphfalx0096s0006 Sphfalx0005s0149 Sphfalx0067s0037 Sphfalx0026s0146 Sphfalx0023s0146 Sphfalx0041s0003 Sphfalx0005s0113 Sphfalx0198s0037 Sphfalx0100s0071 Sphfalx0193s0028 Sphfalx0067s0027 Sphfalx0016s0004 Sphfalx0109s0032 Sphfalx0004s0219 Sphfalx0086s0026
Sphfalx0034s0058 Sphfalx0173s0032 Sphfalx0107s0036 Sphfalx0011s0144 Sphfalx0411s0006 Sphfalx0149s0062 Sphfalx0013s0097 Sphfalx0087s0087 Sphfalx0021s0113 Sphfalx0119s0034 Sphfalx0127s0040 Sphfalx0092s0031 Sphfalx0025s0222 Sphfalx0244s0016 Sphfalx0061s0059 Sphfalx0001s0006 Sphfalx0072s0020 Sphfalx0218s0024 Sphfalx0036s0152 Sphfalx0101s0052 Sphfalx0185s0010 Sphfalx0010s0164 Sphfalx0000s0598 Sphfalx0102s0100 Sphfalx0025s0094
Sphfalx0245s0009 Sphfalx0220s0002 Sphfalx0253s0001 Sphfalx0106s0050 Sphfalx0057s0101 Sphfalx0101s0011 Sphfalx0059s0027 Sphfalx0002s0313 Sphfalx0261s0015 Sphfalx0087s0103 Sphfalx0229s0016 Sphfalx0007s0108 Sphfalx0034s0170 Sphfalx0240s0004 Sphfalx0238s0019 Sphfalx0027s0208 Sphfalx0010s0033 Sphfalx0306s0003 Sphfalx0071s0014 Sphfalx0032s0024 Sphfalx0035s0001 Sphfalx0008s0234 Sphfalx0028s0148 Sphfalx0505s0003 Sphfalx0494s0003
Sphfalx0022s0102 Sphfalx0006s0241 Sphfalx0127s0053 Sphfalx0015s0230 Sphfalx0007s0198 Sphfalx0053s0027 Sphfalx0039s0136 Sphfalx0113s0031 Sphfalx0041s0133 Sphfalx0185s0031 Sphfalx0081s0002 Sphfalx0032s0154 Sphfalx0240s0010 Sphfalx0025s0194 Sphfalx0001s0082 Sphfalx0027s0138 Sphfalx0035s0063 Sphfalx0029s0043 Sphfalx0003s0001 Sphfalx0271s0001 Sphfalx0035s0094 Sphfalx0059s0006 Sphfalx0040s0139 Sphfalx0041s0108 Sphfalx0002s0421
Sphfalx0078s0057 Sphfalx0002s0333 Sphfalx0080s0100 Sphfalx0005s0170 Sphfalx0065s0040 Sphfalx0011s0177 Sphfalx0142s0036 Sphfalx0217s0031 Sphfalx0007s0125 Sphfalx0081s0106 Sphfalx0107s0063 Sphfalx0046s0075 Sphfalx0338s0005 Sphfalx0351s0009 Sphfalx0206s0014 Sphfalx0032s0146 Sphfalx0185s0026 Sphfalx0123s0053 Sphfalx0065s0031 Sphfalx0138s0005 Sphfalx0107s0016 Sphfalx0009s0222 Sphfalx0162s0026 Sphfalx0098s0046 Sphfalx0077s0079
Sphfalx0107s0064 Sphfalx0035s0062 Sphfalx0096s0066 Sphfalx0131s0028 Sphfalx0002s0235 Sphfalx0182s0007 Sphfalx0165s0027 Sphfalx0000s0759 Sphfalx0004s0139 Sphfalx0041s0109 Sphfalx0053s0119 Sphfalx0017s0215 Sphfalx0168s0034 Sphfalx0069s0041 Sphfalx0102s0075 Sphfalx0112s0063 Sphfalx0369s0007 Sphfalx0034s0059 Sphfalx0012s0121 Sphfalx0003s0359 Sphfalx0077s0049 Sphfalx0144s0037 Sphfalx0104s0023 Sphfalx0272s0006 Sphfalx0007s0302
Sphfalx0007s0294 Sphfalx0014s0114 Sphfalx0029s0140 Sphfalx0127s0045 Sphfalx0101s0010 Sphfalx0279s0022 Sphfalx0096s0075 Sphfalx0042s0097 Sphfalx0035s0101 Sphfalx0011s0018 Sphfalx0049s0018 Sphfalx0153s0027 Sphfalx0020s0217 Sphfalx0079s0008 Sphfalx0280s0002 Sphfalx0349s0007 Sphfalx0002s0433 Sphfalx0094s0001 Sphfalx0017s0009 Sphfalx0256s0011 Sphfalx0008s0222 Sphfalx0100s0070 Sphfalx0074s0073 Sphfalx0150s0013 Sphfalx0081s0014
Sphfalx0109s0048 Sphfalx0005s0065 Sphfalx0168s0032 Sphfalx0059s0094 Sphfalx0002s0270 Sphfalx0036s0125 Sphfalx0018s0033 Sphfalx0113s0025 Sphfalx0008s0213 Sphfalx0036s0153 Sphfalx0140s0007 Sphfalx0230s0025 Sphfalx0184s0010 Sphfalx0154s0001 Sphfalx0141s0014 Sphfalx0137s0045 Sphfalx0022s0195 Sphfalx0026s0183 Sphfalx0091s0001 Sphfalx0102s0080 Sphfalx0033s0031 Sphfalx0014s0253 Sphfalx0005s0092 Sphfalx0108s0048 Sphfalx0093s0020
Sphfalx0294s0006 Sphfalx0162s0017 Sphfalx0005s0176 Sphfalx0027s0020 Sphfalx0047s0009 Sphfalx0295s0011 Sphfalx0055s0036 Sphfalx0237s0018

Regulon: Sphfalx0002s0057 targets
